Organism: Hymenobacter fodinae. Proteins placed by automatic annotation (unreviewed entries).

Sub-pathway: sn-glycerol 3-phosphate from glycerol
Step 1 of 1: glycerol kinase (EC 2.7.1.30). Genes: glpK (EU556_09525, A0A4Z0P6D9)
  glycerol + ATP = sn-glycerol 3-phosphate + ADP + H(+) [RHEA:21644]

Pathway: glycerol degradation via glycerol kinase pathway (polyol metabolism) in Hymenobacter fodinae.
